Organism: Galdieria sulphuraria
Source: MapMan bin assignment (Mercator4 X4, Ensembl Plants 39)

Plastidial (1):
- Gasu_29490 (ATP-dependent RNA helicase)

MapMan bin: RNA processing > organelle machineries > RNA splicing
Identifier: 16.10.1
Parent bin: RNA processing > organelle machineries
Child terms with annotated genes: RNA processing > organelle machineries > RNA splicing > plastidial RNA splicing (1)
